IMP biosynthesis via salvage pathway in Lachancea dasiensis

Class: Purine metabolism. Proteins placed by automatic annotation (unreviewed entries).

Other members. Genes: LADA_0G07888G (A0A1G4JTU1)
